One subsystem of EMBL GEMs Streptomyces auratus AGR0001, a genome-scale metabolic model of Streptomyces auratus AGR0001: 10 reactions and 9 genes.
The model file names no subsystems; reactions are grouped by the subsystem or pathway that their identifiers have in BiGG, VMH, KEGG or MetaCyc, so a group may be only a fragment of its pathway.

reaction | equation | compartment | EC | gene rule | PMID
Acyl Carrier Protein Synthase | Coenzyme A + H2O -> 2 H+ + Pantetheine 4'-phosphate + Adenosine 3',5'-bisphosphate | cytosol | 3.6.1.- | WP_040898770.1 | -
Futalosine synthase | Chorismate + H+ + IMP + Phosphoenolpyruvate -> CO2 + 2 Phosphate + Pyruvate + Futalosine | cytosol | - | WP_078568701.1 | -
Futalosine hydrolase | H2O + Futalosine -> Hypoxanthine + De-hypoxanthine futalosine | cytosol | 3.2.2.26 | WP_006603833.1 | -
Dehypoxanthinylfutalosine cyclase | 2 S-Adenosyl-L-methionine + 2 Flavodoxin reduced + De-hypoxanthine futalosine -> 2 5'-Deoxyadenosine + 2 Flavodoxin semi oxidized + 2 L-Methionine + Cyclic de-hypoxanthine futalosine | cytosol | - | WP_006604792.1 or WP_006604804.1 | -
1,4-dihydroxy-6-naphthoate synthase | Cyclic de-hypoxanthine futalosine -> 1,4-Dihydroxy-2-naphthoate + D-Glyceraldehyde | cytosol | - | WP_006603834.1 | -
Hydroxymethylpyrimidine kinase (CTP) | 4-Amino-5-hydroxymethyl-2-methylpyrimidine + CTP -> 4-Amino-2-methyl-5-phosphomethylpyrimidine + CDP + H+ | cytosol | - | WP_006602871.1 | -
Hydroxymethylpyrimidine kinase (UTP) | 4-Amino-5-hydroxymethyl-2-methylpyrimidine + UTP -> 4-Amino-2-methyl-5-phosphomethylpyrimidine + H+ + UDP | cytosol | - | WP_006602871.1 | -
Hydroxymethylpyrimidine kinase (GTP) | 4-Amino-5-hydroxymethyl-2-methylpyrimidine + GTP -> 4-Amino-2-methyl-5-phosphomethylpyrimidine + GDP + H+ | cytosol | - | WP_006602871.1 | -
2C-methyl-D-erythritol 2,4 cyclodiphosphate dehydratase | 2-C-methyl-D-erythritol 2,4-cyclodiphosphate + H+ + Ferredoxin (reduced form 4:2) -> 1-hydroxy-2-methyl-2-(E)-butenyl 4-diphosphate + H2O + Ferredoxin (oxidized form 4:2) | cytosol | - | WP_006602785.1 | -
Phosphopantothenate-cysteine ligase | D-4'-Phosphopantothenate + CTP + L-Cysteine -> N-((R)-4-Phosphopantothenoyl)-L-cysteine + CDP + H+ + Phosphate | cytosol | 6.3.2.5 | WP_006607447.1 | -

Genes: WP_040898770.1, WP_006603834.1, WP_006604792.1, WP_006604804.1, WP_006603833.1, WP_078568701.1, WP_006602871.1, WP_006602785.1, WP_006607447.1

Subsystem: Vitamins and Cofactor Biosynthesis